Lactobacillus ultunensis Kx293C1
================================

Carbohydrate-active enzymes of this genome, by CAZy family (locus or protein name [GenBank protein]).
Taxonomy ID: 227945
Lineage: cellular organisms; Bacteria; Bacillati; Bacillota; Bacilli; Lactobacillales; Lactobacillaceae; Lactobacillus
Glycoside Hydrolases (GH) in 33 proteins; GlycosylTransferases (GT) in 27 proteins; Carbohydrate Esterases (CE) in 2 proteins; Carbohydrate-Binding Modules (CBM) in 3 proteins

GH1 (8): H4B44_07550 [QQP27968.1]; H4B44_06760 [QQP27828.1]; H4B44_01430 [QQP28792.1]; H4B44_06705 [QQP27818.1]; H4B44_08670 [QQP29550.1]; H4B44_03670 [QQP29164.1]; H4B44_06005 [QQP27687.1]; H4B44_06725 [QQP27822.1]
GH2 (1): H4B44_03690 [QQP29168.1]
GH4 (1): H4B44_01255 [QQP28759.1]
GH13 (5): H4B44_10940 (TreC) [QQP29604.1]; H4B44_03755 (GtfA) [QQP29181.1]; H4B44_10150 [QQP28435.1]; H4B44_07740 [QQP28005.1]; H4B44_01655 [QQP28832.1]
GH25 (4): H4B44_08075 [QQP28068.1]; H4B44_05150 [QQP29443.1]; H4B44_04225 [QQP29265.1]; H4B44_10365 [QQP28475.1]
GH31 (2): H4B44_00825 [QQP28688.1]; H4B44_09850 [QQP28378.1]
GH32 (2): H4B44_10840 [QQP29585.1]; H4B44_02395 [QQP28969.1]
GH36 (5): H4B44_03635 (fragment) [QQP29157.1]; H4B44_01675 [QQP28836.1]; H4B44_10835 [QQP29584.1]; H4B44_03750 [QQP29180.1]; H4B44_03640 (fragment) [QQP29158.1]
GH42 (1): H4B44_03705 [QQP29171.1]
GH65 (1): H4B44_10140 [QQP28433.1]
GH73 (1): H4B44_08545 [QQP28148.1]
GT1 (2): H4B44_09540 (fragment) [QQP28320.1]; H4B44_09535 (fragment) [QQP28319.1]
GT2 (5): H4B44_00735 [QQP28671.1]; H4B44_07195 [QQP27908.1]; H4B44_09525 [QQP28317.1]; H4B44_08750 [QQP28179.1]; H4B44_00650 [QQP28655.1]
GT4 (6): H4B44_02855 [QQP29023.1]; H4B44_02850 [QQP29022.1]; H4B44_06520 [QQP27786.1]; H4B44_09545 [QQP28321.1]; H4B44_10920 [QQP29600.1]; H4B44_08590 [QQP28155.1]
GT5 (1): H4B44_07750 (GlgA) [QQP28007.1]
GT8 (3): H4B44_00490 [QQP28629.1]; H4B44_00485 [QQP28628.1]; H4B44_00495 [QQP28630.1]
GT26 (1): H4B44_08595 [QQP28156.1]
GT28 (1): H4B44_07070 (MurG) [QQP27886.1]
GT32 (1): H4B44_08560 [QQP28150.1]
GT35 (1): H4B44_07745 [QQP28006.1]
GT51 (2): H4B44_03240 [QQP29084.1]; H4B44_05055 [QQP29425.1]
GT119 (2): H4B44_06945 [QQP27863.1]; H4B44_07260 [QQP27921.1]
GTnc (2): H4B44_09530 [QQP28318.1]; H4B44_09520 [QQP28316.1]
CE7 (1): H4B44_03645 [QQP29159.1]
CE9 (1): H4B44_00830 (NagA) [QQP28689.1]
CBM34+GH13 (1): H4B44_10145 [QQP28434.1]
CBM48+GH13 (1): H4B44_07765 (GlgB) [QQP29541.1]
CBM50 (1): H4B44_06335 [QQP27749.1]